Organism: Aotus nancymaae. Proteins placed by automatic annotation (unreviewed entries).

Sub-pathway: FAD from FMN
Step 1 of 1: FAD synthase (EC 2.7.7.2). Genes: ENSANAG00000035897.1 (A0A2K5EUA0)
  FMN + ATP + H(+) = FAD + diphosphate [RHEA:17237]

Pathway: FAD biosynthesis (cofactor biosynthesis) in Aotus nancymaae.
